MapMan bin: Lipid metabolism > lipid degradation > fatty acid degradation > alternative beta-oxidation
Species: Micromonas commoda
Database: MapMan bin assignment (PLAZA 5.0)
Identifier: 5.7.3.3
Parent bin: Lipid metabolism > lipid degradation > fatty acid degradation
Child terms with annotated genes: Lipid metabolism > lipid degradation > fatty acid degradation > alternative beta-oxidation > monofunctionial hydroxyacyl-CoA dehydrogenase (1)

Lipid metabolism > lipid degradation > fatty acid degradation > alternative beta-oxidation > monofunctionial hydroxyacyl-CoA dehydrogenase (1):
MCO01G041
